Clusters of the STRING functional association network
Organism: Cricetulus griseus

Small-subunit processome: Noc4l, Utp11, Krr1, Dcaf13, Utp3, Wdr46
Leukemia inhibitory factor signaling pathway, and Somatotropin/prolactin: Epor, Csf3r, Gh1, Osmr, Lifr, Il6st, PRLR, I79_011937, Lif, Osm, I79_018051, I79_018053, CgPICR_009833, I79_018056, Epo, I79_020343, I79_020344, Ghr, Cntf, Csf3
Somatotropin/prolactin, and Erythropoietin-mediated signaling pathway: Epor, Csf3r, Gh1, PRLR, I79_011937, I79_018051, I79_018053, CgPICR_009833, I79_018056, Epo, Ghr, Csf3
Somatotropin/prolactin: Gh1, PRLR, I79_011937, I79_018051, I79_018053, CgPICR_009833, I79_018056
Erythropoietin-mediated signaling pathway, and Interleukin-6/GCSF/MGF: Epor, Csf3r, Epo, Ghr, Csf3
oncostatin-M-mediated signaling pathway, and Leukemia inhibitory factor /oncostatin: Osmr, Lifr, Il6st, Lif, Osm, Cntf
Granulocyte macrophage colony-stimulating factor receptor complex: Il5ra, Csf2, I79_023364, I79_025313, I79_025434
interleukin-23 receptor complex, and Positive regulation of activation of Janus kinase activity: I79_005113, Il6r, Ebi3, H671_3g9841, IL12B, Il23a, I79_015109, I79_018993, I79_018994, I79_024209, Il12rb1
interleukin-27 receptor binding, and interleukin-6 receptor complex: Il6r, Ebi3, H671_3g9841, I79_015109, I79_018994, I79_024209
interleukin-23-mediated signaling pathway, and interleukin-23 complex: I79_005113, IL12B, Il23a, I79_018993, Il12rb1
Chemokine receptors bind chemokines: Cxcl3, CgPICR_003438, I79_001072, I79_001073, Ccl1, Cxcl16, Ackr4, Cxcr4, Ccr4, I79_008828, Ccl22, Cx3cl1, Ccl17, Cxcl14, Ccr10, Ccl21, Ccl19, Ccl27, Cx3cr1, Ccr8, Cxcr6, Xcr1, I79_015453, I79_015454, Ccr3, CgPICR_014700, I79_015458, I79_018245, I79_018247, Cxcl1, Ccr6, Ccr7, CgPICR_003405, CgPICR_003404, Cxcl12, Ccl5, Cxcr3, H671_4g12987, Cxcr2, Ackr3, I79_025515
Chemokine receptors bind chemokines: Cxcl3, CgPICR_003438, I79_001072, I79_001073, Ccl1, Ackr4, Cxcr4, Ccr4, Ccl22, Cx3cl1, Ccl17, Ccr10, Ccl21, Ccl19, Ccl27, Cx3cr1, Ccr8, I79_015453, I79_015454, Ccr3, CgPICR_014700, I79_015458, I79_018245, Cxcl1, Ccr6, Ccr7, CgPICR_003405, CgPICR_003404, Cxcl12, Ccl5, Cxcr3, H671_4g12987, Cxcr2, Ackr3, I79_025515
Chemokine receptors bind chemokines: Cxcl3, CgPICR_003438, I79_001072, I79_001073, Ccl1, Ccr4, Ccl22, Cx3cl1, Ccl17, Ccr10, Ccl27, Cx3cr1, Ccr8, I79_015453, I79_015454, Ccr3, CgPICR_014700, I79_015458, I79_018245, Cxcl1, Ccr6, CgPICR_003405, CgPICR_003404, Ccl5, Cxcr3, Cxcr2, I79_025515
Chemokine receptors bind chemokines: CgPICR_003438, I79_001072, I79_001073, Ccl1, Ccr4, Ccl22, Cx3cl1, Ccl17, Ccr10, Ccl27, Cx3cr1, Ccr8, I79_015453, I79_015454, Ccr3, CgPICR_014700, I79_015458, Ccr6, CgPICR_003405, CgPICR_003404, Ccl5, Cxcr3
Chemokine receptors bind chemokines: Ccl1, Ccr4, Ccl22, Cx3cl1, Ccl17, Ccr10, Ccl27, Cx3cr1, Ccr8, Ccr6, Ccl5
CC chemokine, conserved site, and CCR3 chemokine receptor binding: Ccr4, Ccl22, Ccl17, Ccr10, Ccl27, Ccl5
Chemokine (C-C motif) ligand 5 binding, and CC chemokine, conserved site: CgPICR_003438, I79_001072, I79_001073, I79_015453, I79_015454, Ccr3, CgPICR_014700, I79_015458, CgPICR_003405, CgPICR_003404
Chemokine (C-C motif) ligand 5 binding, and CCR1 chemokine receptor binding: I79_015453, I79_015454, I79_015458, CgPICR_003405, CgPICR_003404
CCR2 chemokine receptor binding, and Mast cell chemotaxis: CgPICR_003438, I79_001072, I79_001073, Ccr3, CgPICR_014700
CXC chemokine, and interleukin-8 binding: Cxcl3, I79_018245, Cxcl1, Cxcr2, I79_025515
Negative regulation of dendritic cell apoptotic process, and Regulation of mesenchymal stem cell migration: Ackr4, Cxcr4, Ccl21, Ccl19, Ccr7, Cxcl12, H671_4g12987, Ackr3
Mixed, incl. Translocation of ZAP-70 to Immunological synapse, and Positive regulation of alpha-beta T cell proliferation: I79_001341, Cd4, Cd28, Ctla4, Tnfsf4, Cd83, B2m, I79_004087, Siglec1, I79_005968, Prf1, I79_006470, Slamf7, Cd40, Cd2, Lck, Cd86, Tnfsf9, I79_008225, I79_008844, Cd276, Cd8a, I79_011202, I79_012384, I79_012810, Spata46, Cd80, Ctsw, Cd93, Spn, I79_021561, I79_021676, Tnfrsf9, Cd3d, Gzmm
Mixed, incl. Translocation of ZAP-70 to Immunological synapse, and Regulation of interleukin-4 production: I79_001341, Cd4, Cd28, Ctla4, Tnfsf4, Cd83, B2m, I79_004087, Siglec1, I79_005968, Cd40, Cd2, Lck, Cd86, Tnfsf9, I79_008225, I79_008844, Cd276, Cd8a, I79_011202, I79_012384, I79_012810, Cd80, Cd93, Spn, I79_021561, I79_021676, Tnfrsf9, Cd3d
Mixed, incl. Translocation of ZAP-70 to Immunological synapse, and CD28 dependent Vav1 pathway: I79_001341, Cd4, Cd28, Ctla4, Tnfsf4, Cd83, B2m, I79_004087, I79_005968, Cd40, Cd2, Lck, Cd86, Tnfsf9, I79_008225, I79_008844, Cd276, Cd8a, I79_011202, Cd80, I79_021561, Tnfrsf9, Cd3d
CD28 dependent Vav1 pathway, and Tumour necrosis factor family.: Cd28, Ctla4, Tnfsf4, Cd83, I79_005968, Cd40, Cd86, Tnfsf9, I79_008225, Cd276, Cd80, Tnfrsf9
Mixed, incl. Cytotoxic T-lymphocyte protein 4/CD28, and CD40 receptor binding: Cd28, Ctla4, I79_005968, Cd40, Cd86, Cd80
Translocation of ZAP-70 to Immunological synapse, and Immunoglobulin C2-set domain: Cd4, I79_004087, Cd2, Lck, I79_008844, Cd8a, Cd3d
Box C/D RNP complex: I79_001962, I79_002996, Nop58, Rrp9, Fbl, I79_022499
Mixed, incl. Regulation of hematopoietic stem cell migration, and Negative regulation of B cell receptor signaling pathway: Siglec1, I79_012384, I79_012810, Spn, I79_021676
Interleukin-36 pathway, and Interleukin-33 signaling: I79_000852, Il1rap, I79_005944, Il1rl1, Il1rl2, Il1r1, I79_005950, IL1B, Il33, Il1rn, Il1f10, Il36rn, Il36g, Il36b
interleukin-1 receptor activity, and Fever generation: I79_000852, Il1rap, Il1r1, I79_005950, IL1B, Il1rn
Interleukin-36 pathway: Il1rl2, Il1f10, Il36rn, Il36g, Il36b
Interleukin-17 receptor-like, and Interleukin-17: I79_001453, I79_001465, I79_002341, Il17rc, Il17ra, Il25, Il17f, Il17a
Mixed, incl. Wnt signaling pathway, and Negative regulation of TCF-dependent signaling by WNT ligand antagonists: I79_000185, Wnt7a, Nlk, Wnt5a, Sfrp4, Notum, Fzd7, Ror1, Sfrp5, Fzd3, Tcf7, Dkk1, Axin2, Wnt5b, Wnt2, Fzd9, Gsk3b, I79_007641, Lrp6, Axin1, Cer1, I79_008405, Wnt8a, Apc, Apc2, Sfrp1, I79_010136, Wnt4, Fzd1, Sost, Fzd2, Porcn, Tcf7l1, I79_013844, Bambi, Fzd5, Wnt11, I79_015320, I79_015321, Wls, Wnt8b, I79_017541, I79_017833, Dvl1, I79_018312, Lrp5, Wnt1, Wnt10b, Lmbr1, I79_020783, Sox18, Wnt7b, Wnt16, Fzd4, Kremen2, Wnt2b, Tcf7l2, Dkk2, Ctnnbip1, Wnt9b
Wnt signaling pathway, and Negative regulation of TCF-dependent signaling by WNT ligand antagonists: Wnt7a, Wnt5a, Sfrp4, Notum, Fzd7, Ror1, Sfrp5, Fzd3, Dkk1, Wnt5b, Wnt2, Fzd9, I79_007641, Lrp6, Cer1, I79_008405, Wnt8a, Sfrp1, I79_010136, Wnt4, Fzd1, Sost, Fzd2, Porcn, Bambi, Fzd5, Wnt11, I79_015320, I79_015321, Wls, Wnt8b, I79_018312, Lrp5, Wnt1, Wnt10b, Lmbr1, Wnt7b, Wnt16, Fzd4, Kremen2, Wnt2b, Dkk2, Wnt9b
Wnt signaling pathway, and Negative regulation of TCF-dependent signaling by WNT ligand antagonists: Wnt7a, Wnt5a, Sfrp4, Notum, Fzd7, Ror1, Sfrp5, Fzd3, Dkk1, Wnt5b, Wnt2, I79_007641, Lrp6, Cer1, Wnt8a, Sfrp1, I79_010136, Wnt4, Fzd1, Sost, Fzd2, Porcn, Fzd5, Wnt11, I79_015320, I79_015321, Wls, I79_018312, Lrp5, Wnt1, Wnt10b, Wnt7b, Wnt16, Fzd4, Kremen2, Wnt2b, Dkk2, Wnt9b
Wnt signaling pathway, and Wnt protein secretion: Wnt7a, Wnt5a, Sfrp4, Notum, Fzd7, Ror1, Sfrp5, Fzd3, Wnt5b, Wnt2, I79_007641, Cer1, Wnt8a, Sfrp1, I79_010136, Wnt4, Fzd1, Fzd2, Porcn, Fzd5, Wnt11, I79_015320, I79_015321, Wls, I79_018312, Wnt1, Wnt7b, Wnt16, Fzd4, Wnt2b, Wnt9b
Wnt signaling pathway, and Wnt-protein binding: Wnt7a, Wnt5a, Sfrp4, Notum, Fzd7, Ror1, Sfrp5, Fzd3, Wnt5b, Wnt2, Cer1, Wnt8a, Sfrp1, Wnt4, Fzd1, Fzd2, Porcn, Fzd5, Wnt11, I79_018312, Wnt1, Wnt7b, Wnt16, Fzd4, Wnt2b, Wnt9b
Wnt signaling pathway: Wnt5a, Sfrp4, Fzd7, Sfrp5, Fzd3, Wnt5b, Sfrp1, Wnt4, Fzd1, Fzd2, Wnt11, I79_018312, Wnt1, Wnt16, Fzd4, Wnt2b
Frizzled, and Positive regulation of dermatome development: Sfrp4, Sfrp5, Fzd3, Sfrp1, Wnt4, Fzd1, Wnt1, Wnt2b
